methylerythritol phosphate pathway I

Organism: Brassica oleracea var. capitata
Source: Boleracea_capitataCyc enzyme list, placed on PMN pathways by enzyme name (computationally predicted pathway/genome database)

Identifier: NONMEVIPP-PWY
Synonyms: nonmevalonate isopentenyl diphosphate biosynthesis; methylerythritol phosphate degradation; MEP degradation; deoxyxylulose phosphate pathway; DOXP pathway; Rohmer pathway; isopentenyl diphosphate biosynthesis -- mevalonate-independent; nonmevalonate isoprenoid pathway; MEP pathway
Pathway class: Methylerythritol Phosphate Pathways
Part of: superpathway of geranylgeranyl diphosphate biosynthesis II (via MEP)
Linked pathways: 3-methylbut-3-en-1-yl diphosphate -> geranyl diphosphate biosynthesis -> Polyprenyl Biosynthesis; prenyl diphosphate -> geranyl diphosphate biosynthesis; D-glyceraldehyde 3-phosphate -> Glycolysis; pyruvate -> Glycolysis
Evidence in the reference record: experimental

Summary (from the reference record of this pathway):
General Information: The biosynthesis of isopentenyl diphosphate (IPP) occurs via two distinct routes: the mevalonate pathway I (MVA pathway) and the methylerythritol phosphate pathway I (MEP pathway, this pathway). In the former, IPP is synthesized from the condensation of three acetyl-CoA molecules; in contrast, in the MEP pathway IPP is synthesized via the condensation of pyruvate and D-glyceraldehyde 3-phosphate. For many years, the MVA pathway was considered to be the sole source of IPP in all living organisms, however, several inconsistencies led to the discovery of the MEP pathway in bacteria and plants. In plants the MVA pathway is located in the cytosol whilst the MEP pathway is found in plastids. In addition to the plastids of plants, the MEP pathway is present in many bacteria. However, it is not present in mammals.

Reactions in order:
1. H+ + pyruvate + D-glyceraldehyde 3-phosphate => 1-deoxy-D-xylulose 5-phosphate + CO2 (EC 2.2.1.7; DXS-RXN)
   enzyme: 1-deoxy-D-xylulose-5-phosphate synthase, encoded by Bol026609, Bol043580, Bol005061, Bol005062
2. 1-deoxy-D-xylulose 5-phosphate + NADPH + H+ => 2-C-methyl-D-erythritol 4-phosphate + NADP+ (EC 1.1.1.267; DXPREDISOM-RXN)
   enzyme: 1-deoxy-D-xylulose 5-phosphate reductoisomerase, encoded by Bol019430
3. H+ + 2-C-methyl-D-erythritol 4-phosphate + CTP => 4-(cytidine 5'-diphospho)-2-C-methyl-D-erythritol + diphosphate (EC 2.7.7.60; 2.7.7.60-RXN)
   enzyme: 2-C-methyl-D-erythritol 4-phosphate cytidylyltransferase, encoded by Bol015155
4. 4-(cytidine 5'-diphospho)-2-C-methyl-D-erythritol + ATP => H+ + 2-phospho-4-(cytidine 5'-diphospho)-2-C-methyl-D-erythritol + ADP (EC 2.7.1.148; 2.7.1.148-RXN)
   enzyme: 4-(cytidine 5'-diphospho)-2-C-methyl-D-erythritol kinase, encoded by Bol027780
5. 2-phospho-4-(cytidine 5'-diphospho)-2-C-methyl-D-erythritol => 2-C-methyl-D-erythritol-2,4-cyclodiphosphate + CMP (EC 4.6.1.12; RXN0-302)
   enzyme: 2-C-methyl-D-erythritol 2,4-cyclodiphosphate synthase, encoded by Bol014482
6. 2-C-methyl-D-erythritol-2,4-cyclodiphosphate + a reduced flavodoxin => (E)-4-hydroxy-3-methylbut-2-en-1-yl diphosphate + an oxidized flavodoxin + H2O + H+ (EC 1.17.7.3; RXN-15878)
   no enzyme is linked to this step in the database
7. (E)-4-hydroxy-3-methylbut-2-en-1-yl diphosphate + 2 reduced ferredoxin [iron-sulfur] cluster + 2 H+ => 3-methylbut-3-en-1-yl diphosphate + 2 oxidized ferredoxin [iron-sulfur] cluster + H2O (EC 1.17.7.4; ISPH2-RXN)
   enzyme: isopentenyl-diphosphate:NAD(P)+ oxidoreductase, encoded by Bol013657
8. 3-methylbut-3-en-1-yl diphosphate <=> prenyl diphosphate (EC 5.3.3.2; IPPISOM-RXN)
   enzyme: isopentenyl-diphosphate Delta-isomerase, encoded by Bol034402, Bol033107, Bol021491
9. (E)-4-hydroxy-3-methylbut-2-en-1-yl diphosphate + 2 reduced ferredoxin [iron-sulfur] cluster + 2 H+ => prenyl diphosphate + 2 oxidized ferredoxin [iron-sulfur] cluster + H2O (EC 1.17.7.4; RXN0-884)
   enzyme: dimethylallyl-diphosphate:NAD(P)+ oxidoreductase, encoded by Bol013657
   follows step 6

Genes (12): Bol026609, Bol043580, Bol005061, Bol005062, Bol019430, Bol015155, Bol027780, Bol014482, Bol013657, Bol034402, Bol033107, Bol021491
